# Cyanoamino acid metabolism - Archangium violaceum
KEGG pathway avm00460
Organism: Archangium violaceum (Prokaryotes > Bacteria > Myxococcota > Archangium)
Projected from a reference pathway through KEGG orthologs, so not all of it need apply to this organism.
Class: Metabolism > Metabolism of other amino acids

Reactions:
alpha-Aminopropiononitrile => Alanine. alpha-Aminopropiononitrile + 2 H2O <=> Alanine + Ammonia (R03542, EC 3.5.5.1). Catalysed by nitrilase: JQX13_47335.
gamma-Amino-gamma-cyanobutanoate => Glutamate. gamma-Amino-gamma-cyanobutanoate + 2 H2O <=> Glutamate + Ammonia (R01887, EC 3.5.5.1). Catalysed by nitrilase: JQX13_47335.
L-Asparagine => L-Aspartate. L-Asparagine + H2O <=> L-Aspartate + Ammonia (R00485, EC 3.5.1.1). Catalysed by L-asparaginase: JQX13_50765; L-asparaginase / beta-aspartyl-peptidase: JQX13_10135.
3-Cyano-L-alanine => gamma-Glutamyl-beta-cyanoalanine. 3-Cyano-L-alanine + L-Glutamate <=> gamma-Glutamyl-beta-cyanoalanine + H2O (R03970, EC 2.3.2.2). Catalysed by gamma-glutamyltranspeptidase / glutathione hydrolase: ggt (JQX13_02260), JQX13_08425, ggt (JQX13_14770).
3-Aminopropiononitrile => gamma-Glutamyl-beta-aminopropiononitrile. 3-Aminopropiononitrile + L-Glutamate <=> gamma-Glutamyl-beta-aminopropiononitrile + H2O (R03971, EC 2.3.2.2). Catalysed by gamma-glutamyltranspeptidase / glutathione hydrolase: ggt, JQX13_08425.
Dhurrin => (S)-4-Hydroxymandelonitrile. Dhurrin + H2O <=> (S)-4-Hydroxymandelonitrile + beta-D-Glucose (R10035, EC 3.2.1.21). Catalysed by beta-glucosidase: JQX13_03800, JQX13_15720, bglX (JQX13_24535), JQX13_37325, JQX13_40390; beta-glucosidase: JQX13_04200, JQX13_09280, JQX13_46635.
Glycine <=> L-Serine. 5,10-Methylenetetrahydrofolate + Glycine + H2O <=> Tetrahydrofolate + L-Serine (R00945, EC 2.1.2.1). Catalysed by glycine hydroxymethyltransferase: JQX13_34695.
Prunasin => Mandelonitrile. Prunasin + H2O <=> Mandelonitrile + D-Glucose (R02558, EC 3.2.1.21). Catalysed by beta-glucosidase: JQX13_03800, JQX13_15720, bglX, JQX13_37325, JQX13_40390; beta-glucosidase: JQX13_04200, JQX13_09280, JQX13_46635.
Amygdalin => Prunasin. Prunasin + D-Glucose <=> Amygdalin + H2O (R02985, EC 3.2.1.21). Catalysed by beta-glucosidase: JQX13_03800, JQX13_15720, bglX, JQX13_37325, JQX13_40390; beta-glucosidase: JQX13_04200, JQX13_09280, JQX13_46635.
Lotaustralin => (2R)-2-Hydroxy-2-methylbutanenitrile. Lotaustralin + H2O <=> (2R)-2-Hydroxy-2-methylbutanenitrile + beta-D-Glucose (R10039, EC 3.2.1.21). Catalysed by beta-glucosidase: JQX13_03800, JQX13_15720, bglX, JQX13_37325, JQX13_40390; beta-glucosidase: JQX13_04200, JQX13_09280, JQX13_46635.
Linamarin => Acetone cyanohydrin. Linamarin + H2O <=> Acetone cyanohydrin + beta-D-Glucose (R10040, EC 3.2.1.21). Catalysed by beta-glucosidase: JQX13_03800, JQX13_15720, bglX, JQX13_37325, JQX13_40390; beta-glucosidase: JQX13_04200, JQX13_09280, JQX13_46635.
